Ligand: sema5bb
Organism: Danio rerio

Receptors in cell-cell communication lists:
1. plxna1a: listed by CellChatDB; SEMA5 signalling; cell-cell contact; PMID 27533782
2. plxna3 (Plexin A3): listed by CellChatDB; SEMA5 signalling; cell-cell contact; PMID 27533782